Urea degradation in Photobacterium sanctipauli

Class: Nitrogen metabolism. Proteins placed by automatic annotation (unreviewed entries).

Sub-pathway: CO(2) and NH(3) from urea (urease route)
Step 1 of 1: urease (EC 3.5.1.5). Genes: ureA (C9I98_00490, A0A2T3NZV7), ureB (C9I98_00485, A0A2T3NZZ1), ureC (C9I98_00480, A0A2T3P000)
  urea + 2 H2O + H(+) = hydrogencarbonate + 2 NH4(+) [RHEA:20557]
